One subsystem of 1071947.4 (emmamglass/ProbioticsAndWomensHealth), a genome-scale metabolic model of Pasteurella oralis: 8 reactions and 13 genes.
The model file names no subsystems; reactions are grouped by the subsystem or pathway that their identifiers have in BiGG, VMH, KEGG or MetaCyc, so a group may be only a fragment of its pathway.
Identifiers like pul:NT08PM_0422 are KEGG genes, often of other species, which seem to stand in for this genome's matching genes.

1. Phenylalanine Transaminase, EC 2.6.1.1, 2.6.1.5, 2.6.1.57
   Phenylpyruvate + L-Glutamate <-> L-Phenylalanine + 2-Oxoglutarate  (cytosol)
   Genes: pul:NT08PM_0422 or pmu:PM0621 or pmv:PMCN06_2263

2. 2,3-Dehydroadipyl-Coa Hydratase, EC 4.2.1.17
   (3S)-3-Hydroxyadipyl-CoA <-> 5-Carboxy-2-pentenoyl-CoA + H2O  (cytosol)
   Genes: dex:HWD60_13890

3. 2-phenylacetamide amidohydrolase, EC 3.5.1.4
   2-Phenylacetamide + H2O + H+ <-> NH3 + PACT  (cytosol)
   Genes: lagg:B0E33_10030

4. Phenylacetate-Coa Ligase, EC 6.2.1.30
   PACT + ATP + CoA -> PPi + AMP + 2 H+ + Phenylacetyl-CoA  (cytosol)
   Genes: dov:DSCO28_35770 or dwd:DSCW_47150 or dba:Dbac_1405

5. phenylacetyl-CoA:quinone oxidoreductase, EC 1.17.5.1
   2 Chinone + Phenylacetyl-CoA + H2O <-> Phenylglyoxylyl-CoA + 2 Quinol  (cytosol)
   Genes: azd:CDA09_15505 or acom:CEW83_03760 or azd:CDA09_15515

6. phenylglyoxylyl-CoA hydrolase, EC 3.1.2.25
   H2O + Phenylglyoxylyl-CoA -> CoA + Benzoylformate + H+  (cytosol)
   Genes: azd:CDA09_15505 or acom:CEW83_03760 or azd:CDA09_15515

7. N-Benzoylglycine amidohydrolase, EC 3.5.1.32
   Hippurate + H2O <-> Glycine + Benzoate  (cytosol)
   Genes: rtr:RTCIAT899_PC04550

8. Acetaldehyde Dehydrogenase (Acetylating), EC 1.2.1.10
   NAD + CoA + Acetaldehyde <-> NADH + Acetyl-CoA + H+  (cytosol)
   Genes: pmu:PM1453

Genes: azd:CDA09_15505, acom:CEW83_03760, azd:CDA09_15515, pul:NT08PM_0422, pmu:PM0621, pmv:PMCN06_2263, dov:DSCO28_35770, dwd:DSCW_47150, dba:Dbac_1405, dex:HWD60_13890, lagg:B0E33_10030, rtr:RTCIAT899_PC04550, pmu:PM1453

Subsystem: Phenylalanine metabolism